# Histidine metabolism - Candidatus Planktophila limnetica
KEGG pathway plim00340
Organism: Candidatus Planktophila limnetica (Prokaryotes > Bacteria > Actinomycetota > Planktophila)
Projected from a reference pathway through KEGG orthologs, so not all of it need apply to this organism.
Class: Metabolism > Amino acid metabolism

[Histidine biosynthesis, PRPP => histidine (module M00026, complete in this genome)]
1. 5-Phospho-alpha-D-ribose 1-diphosphate <=> 1-(5-Phospho-D-ribosyl)-ATP. 1-(5-Phospho-D-ribosyl)-ATP + Diphosphate <=> ATP + 5-Phospho-alpha-D-ribose 1-diphosphate (R01071, EC 2.4.2.17). Catalysed by ATP phosphoribosyltransferase: PHILAsVB114_03380.
2. 1-(5-Phospho-D-ribosyl)-ATP => Phosphoribosyl-AMP. 1-(5-Phospho-D-ribosyl)-ATP + H2O <=> Phosphoribosyl-AMP + Diphosphate (R04035, EC 3.6.1.31). Catalysed by phosphoribosyl-ATP pyrophosphohydrolase: PHILAsVB114_03375.
3. Phosphoribosyl-AMP => 5-(5-Phospho-D-ribosylaminoformimino)-1-(5-phosphoribosyl)-imidazole-4-carboxamide. Phosphoribosyl-AMP + H2O <=> 5-(5-Phospho-D-ribosylaminoformimino)-1-(5-phosphoribosyl)-imidazole-4-carboxamide (R04037, EC 3.5.4.19). Catalysed by phosphoribosyl-AMP cyclohydrolase: PHILAsVB114_04005.
4. 5-(5-Phospho-D-ribosylaminoformimino)-1-(5-phosphoribosyl)-imidazole-4-carboxamide <=> N-(5'-Phospho-D-1'-ribulosylformimino)-5-amino-1-(5''-phospho-D-ribosyl)-4-imidazolecarboxamide (R04640, EC 5.3.1.16). Catalysed by phosphoribosyl isomerase A: PHILAsVB114_04015.
5. N-(5'-Phospho-D-1'-ribulosylformimino)-5-amino-1-(5''-phospho-D-ribosyl)-4-imidazolecarboxamide => D-erythro-1-(Imidazol-4-yl)glycerol 3-phosphate. N-(5'-Phospho-D-1'-ribulosylformimino)-5-amino-1-(5''-phospho-D-ribosyl)-4-imidazolecarboxamide + L-Glutamine <=> D-erythro-1-(Imidazol-4-yl)glycerol 3-phosphate + 1-(5'-Phosphoribosyl)-5-amino-4-imidazolecarboxamide + L-Glutamate (R04558, EC 4.3.2.10). Catalysed by imidazole glycerol-phosphate synthase subunit HisF: PHILAsVB114_04010; imidazole glycerol-phosphate synthase subunit HisH: PHILAsVB114_04020.
6. D-erythro-1-(Imidazol-4-yl)glycerol 3-phosphate => 3-(Imidazol-4-yl)-2-oxopropyl phosphate. D-erythro-1-(Imidazol-4-yl)glycerol 3-phosphate <=> 3-(Imidazol-4-yl)-2-oxopropyl phosphate + H2O (R03457, EC 4.2.1.19). Catalysed by imidazoleglycerol-phosphate dehydratase: PHILAsVB114_04025.
7. 3-(Imidazol-4-yl)-2-oxopropyl phosphate <=> L-Histidinol phosphate. L-Histidinol phosphate + 2-Oxoglutarate <=> 3-(Imidazol-4-yl)-2-oxopropyl phosphate + L-Glutamate (R03243, EC 2.6.1.9). Catalysed by histidinol-phosphate aminotransferase: PHILAsVB114_04030.
8. L-Histidinol phosphate => L-Histidinol. L-Histidinol phosphate + H2O <=> L-Histidinol + Orthophosphate (R03013, EC 3.1.3.15). Catalysed by histidinol-phosphatase: PHILAsVB114_05990.
9. L-Histidinol => L-Histidinal. L-Histidinol + NAD+ <=> L-Histidinal + NADH + H+ (R03012, EC 1.1.1.23). Catalysed by histidinol dehydrogenase: PHILAsVB114_04035.
10. L-Histidinal => L-Histidine. L-Histidinal + H2O + NAD+ <=> L-Histidine + NADH + H+ (R01163, EC 1.1.1.23). Catalysed by histidinol dehydrogenase: PHILAsVB114_04035.

[Further reactions]
* Imidazole-4-acetaldehyde => Imidazole-4-acetate. Imidazole-4-acetaldehyde + NAD+ + H2O <=> Imidazole-4-acetate + NADH + H+ (R04065, EC 1.2.1.3). Catalysed by aldehyde dehydrogenase (NAD+): PHILAsVB114_01615.

[Modules complete in this genome]
* Histidine biosynthesis, PRPP => histidine (M00026)
